Organism: Shimwellia blattae DSM 4481 = NBRC 105725. Proteins placed by automatic annotation (unreviewed entries).

Member: phosphate propanoyltransferase (EC 2.3.1.222). Genes: EBL_c07430 (I2B5R2)
  propanoyl-CoA + phosphate = propanoyl phosphate + CoA [RHEA:28046]

Pathway: 1,2-propanediol degradation (polyol metabolism) in Shimwellia blattae DSM 4481 = NBRC 105725.
